Organism: Hansenula ciferrii. Proteins placed by automatic annotation (unreviewed entries).

Member: acyl-CoA oxidase (EC 1.3.3.6). Genes: BN7_260 (K0KCV5), POX4 (BN7_795, K0KJJ8)
  a 2,3-saturated acyl-CoA + O2 = a (2E)-enoyl-CoA + H2O2 [RHEA:38959]

Pathway: peroxisomal fatty acid beta-oxidation (lipid metabolism) in Hansenula ciferrii.
